Lipopolysaccharide biosynthesis in Reinekea marinisedimentorum

Class: Bacterial outer membrane biogenesis. Proteins placed by automatic annotation (unreviewed entries).

Member: 3-deoxy-8-phosphooctulonate synthase (EC 2.5.1.55). Genes: kdsA (BCF53_103240, A0A4R3IAQ4)
  D-arabinose 5-phosphate + phosphoenolpyruvate + H2O = 3-deoxy-alpha-D-manno-2-octulosonate-8-phosphate + phosphate [RHEA:14053]
